AGORA2 Gordonia rubripertincta NBRC 101908: ROS detoxification
Organism: Gordonia rubripertincta NBRC 101908
3 reactions and 8 genes.
Reactions are grouped by the subsystem they have in other AGORA2 strains.

reaction | equation | compartment | EC | gene rule | PMID
Superoxide Dismutase | 2 proton + 2 superoxide => Hydrogen peroxide + O2 | cytoplasm | 1.15.1.1 | g.23931.CDS.2615 or g.23931.CDS.4411 | -
hydrogen peroxide reductase (thioredoxin) | Hydrogen peroxide + Reduced thioredoxin => 2 Water + Oxidized thioredoxin | cytoplasm | 1.11.1.7 | g.23931.CDS.4291 or g.23931.CDS.2988 | -
Hydrogen-Peroxide:Hydrogen-Peroxide Oxidoreductase Ec:1.11.1.6 | 2 Hydrogen peroxide => 2 Water + O2 | cytoplasm | 1.11.1.6 | g.23931.CDS.2839 or g.23931.CDS.37 or g.23931.CDS.957 or g.23931.CDS.2807 or g.23931.CDS.2807 or g.23931.CDS.957 or g.23931.CDS.2839 or g.23931.CDS.37 | -